# Glycolysis / Gluconeogenesis - Stutzerimonas balearica
KEGG pathway pbm00010
Organism: Stutzerimonas balearica (Prokaryotes > Bacteria > other Gammaproteobacteria > Stutzerimonas)
The steps and any description are KEGG's general ones. This genome's genes are matched to them by orthology.
Class: Metabolism > Carbohydrate metabolism

Glycolysis is the process of converting glucose into pyruvate and generating small amounts of ATP (energy) and NADH (reducing power). It is a central pathway that produces important precursor metabolites: six-carbon compounds of glucose-6P and fructose-6P and three-carbon compounds of glycerone-P, glyceraldehyde-3P, glycerate-3P, phosphoenolpyruvate, and pyruvate. Acetyl-CoA, another important precursor metabolite, is produced by oxidative decarboxylation of pyruvate. When the enzyme genes of this pathway are examined in completely sequenced genomes, the reaction steps of three-carbon compounds from glycerone-P to pyruvate form a conserved core module, which is found in almost all organisms and which sometimes contains operon structures in bacterial genomes. Gluconeogenesis is a synthesis pathway of glucose from noncarbohydrate precursors. It is essentially a reversal of glycolysis with minor variations of alternative paths.

Glycolysis (Embden-Meyerhof pathway), glucose => pyruvate (module M00001, complete in this genome)
1. alpha-D-Glucose => alpha-D-Glucose 6-phosphate. ATP + alpha-D-Glucose <=> ADP + alpha-D-Glucose 6-phosphate (R01786, EC 2.7.1.2). Catalysed by glucokinase: CL52_07750.
2. alpha-D-Glucose 6-phosphate <=> D-Fructose 6-phosphate (R13199, EC 5.3.1.9). Catalysed by glucose-6-phosphate isomerase: CL52_04555.
3. D-Fructose 6-phosphate => D-Fructose 1,6-bisphosphate. ATP + D-Fructose 6-phosphate <=> ADP + D-Fructose 1,6-bisphosphate (R00756, EC 2.7.1.11). Catalysed by 6-phosphofructokinase 2: CL52_11390.
4. D-Fructose 1,6-bisphosphate <=> Glycerone phosphate + D-Glyceraldehyde 3-phosphate (R01068, EC 4.1.2.13). Catalysed by fructose-bisphosphate aldolase, class II: CL52_18795.
5. Glycerone phosphate <=> D-Glyceraldehyde 3-phosphate. D-Glyceraldehyde 3-phosphate <=> Glycerone phosphate (R01015, EC 5.3.1.1). Catalysed by triosephosphate isomerase (TIM): CL52_04475.
6. D-Glyceraldehyde 3-phosphate <=> 3-Phospho-D-glyceroyl phosphate. D-Glyceraldehyde 3-phosphate + Orthophosphate + NAD+ <=> 3-Phospho-D-glyceroyl phosphate + NADH + H+ (R01061, EC 1.2.1.12). Catalysed by glyceraldehyde 3-phosphate dehydrogenase (phosphorylating): CL52_07140, gapA (CL52_02265).
7. 3-Phospho-D-glyceroyl phosphate <=> 3-Phospho-D-glycerate. ATP + 3-Phospho-D-glycerate <=> ADP + 3-Phospho-D-glyceroyl phosphate (R01512, EC 2.7.2.3). Catalysed by phosphoglycerate kinase: CL52_18810.
8. 3-Phospho-D-glycerate <=> 2-Phospho-D-glycerate. 2-Phospho-D-glycerate <=> 3-Phospho-D-glycerate (R01518, EC 5.4.2.12). Catalysed by 2,3-bisphosphoglycerate-independent phosphoglycerate mutase: CL52_01175.
9. 2-Phospho-D-glycerate <=> Phosphoenolpyruvate. 2-Phospho-D-glycerate <=> Phosphoenolpyruvate + H2O (R00658, EC 4.2.1.11). Catalysed by enolase 1/2/3: eno (CL52_12900).
10. Phosphoenolpyruvate => Pyruvate. ATP + Pyruvate <=> ADP + Phosphoenolpyruvate (R00200, EC 2.7.1.40). Catalysed by pyruvate kinase: CL52_15650.

Gluconeogenesis, oxaloacetate => fructose-6P (module M00003, complete in this genome)
1. Oxaloacetate => Phosphoenolpyruvate. ATP + Oxaloacetate <=> ADP + Phosphoenolpyruvate + CO2 (R00341, EC 4.1.1.49). Catalysed by phosphoenolpyruvate carboxykinase (ATP): CL52_19390.
2. Phosphoenolpyruvate <=> 2-Phospho-D-glycerate. Reaction R00658 (eno), as in step 9 of module M00001.
3. 2-Phospho-D-glycerate <=> 3-Phospho-D-glycerate. Reaction R01518 (CL52_01175), as in step 8 of module M00001.
4. 3-Phospho-D-glycerate <=> 3-Phospho-D-glyceroyl phosphate. Reaction R01512 (CL52_18810), as in step 7 of module M00001.
5. 3-Phospho-D-glyceroyl phosphate <=> D-Glyceraldehyde 3-phosphate. Reaction R01061 (CL52_07140, gapA), as in step 6 of module M00001.
6. D-Glyceraldehyde 3-phosphate <=> Glycerone phosphate. Reaction R01015 (CL52_04475), as in step 5 of module M00001.
7. Glycerone phosphate + D-Glyceraldehyde 3-phosphate <=> D-Fructose 1,6-bisphosphate. Reaction R01068 (CL52_18795), as in step 4 of module M00001.
8. D-Fructose 1,6-bisphosphate => D-Fructose 6-phosphate. D-Fructose 1,6-bisphosphate + H2O <=> D-Fructose 6-phosphate + Orthophosphate (R00762, EC 3.1.3.11). Catalysed by fructose-1,6-bisphosphatase I: CL52_01530.

Pyruvate oxidation, pyruvate => acetyl-CoA (module M00307, complete in this genome)
1. Pyruvate + Thiamin diphosphate => 2-(alpha-Hydroxyethyl)thiamine diphosphate. Pyruvate + Thiamin diphosphate <=> 2-(alpha-Hydroxyethyl)thiamine diphosphate + CO2 (R00014, EC 1.2.4.1). Catalysed by pyruvate dehydrogenase E1 component: aceE (CL52_18510).
2. 2-(alpha-Hydroxyethyl)thiamine diphosphate + Enzyme N6-(lipoyl)lysine <=> [Dihydrolipoyllysine-residue acetyltransferase] S-acetyldihydrolipoyllysine + Thiamin diphosphate (R03270, EC 1.2.4.1). Catalysed by pyruvate dehydrogenase E1 component: aceE.
3. [Dihydrolipoyllysine-residue acetyltransferase] S-acetyldihydrolipoyllysine <=> Acetyl-CoA + Enzyme N6-(dihydrolipoyl)lysine. Acetyl-CoA + Enzyme N6-(dihydrolipoyl)lysine <=> CoA + [Dihydrolipoyllysine-residue acetyltransferase] S-acetyldihydrolipoyllysine (R02569, EC 2.3.1.12). Catalysed by pyruvate dehydrogenase E2 component (dihydrolipoyllysine-residue acetyltransferase): CL52_18515.
- Alternative to steps 1-3: Pyruvate => Acetyl-CoA. Pyruvate + CoA + NAD+ <=> Acetyl-CoA + CO2 + NADH + H+ (R00209, EC 1.2.1.104). Catalysed by pyruvate dehydrogenase E1 component: aceE; dihydrolipoyl dehydrogenase: CL52_08290; pyruvate dehydrogenase E2 component (dihydrolipoyllysine-residue acetyltransferase): CL52_18515.
4. Enzyme N6-(dihydrolipoyl)lysine <=> Enzyme N6-(lipoyl)lysine. Enzyme N6-(dihydrolipoyl)lysine + NAD+ <=> Enzyme N6-(lipoyl)lysine + NADH + H+ (R07618, EC 1.8.1.4). Catalysed by dihydrolipoyl dehydrogenase: CL52_08290.

Further reactions
- beta-D-Glucose => beta-D-Glucose 6-phosphate. ATP + beta-D-Glucose <=> ADP + beta-D-Glucose 6-phosphate (R01600, EC 2.7.1.2). Catalysed by glucokinase: CL52_07750.
- alpha-D-Glucose 6-phosphate <=> beta-D-Glucose 6-phosphate (R02739, EC 5.1.3.15, 5.3.1.9). Catalysed by glucose-6-phosphate 1-epimerase: CL52_01000; glucose-6-phosphate isomerase: CL52_04555.
- alpha-D-Glucose 6-phosphate <=> beta-D-Fructose 6-phosphate (R02740, EC 5.3.1.9). Catalysed by glucose-6-phosphate isomerase: CL52_04555.
- D-Glyceraldehyde 3-phosphate => 3-Phospho-D-glycerate. D-Glyceraldehyde 3-phosphate + NADP+ + H2O <=> 3-Phospho-D-glycerate + NADPH + H+ (R01058, EC 1.2.1.9). Catalysed by glyceraldehyde-3-phosphate dehydrogenase (NADP+): CL52_16825.
- Pyruvate <=> Phosphoenolpyruvate. ATP + Pyruvate + H2O <=> AMP + Phosphoenolpyruvate + Orthophosphate (R00199, EC 2.7.9.2). Catalysed by pyruvate, water dikinase: CL52_08600.
- Acetate => Acetyl-CoA. ATP + Acetate + CoA <=> AMP + Diphosphate + Acetyl-CoA (R00235, EC 6.2.1.1). Catalysed by acetyl-CoA synthetase: CL52_12110.
- Acetaldehyde <=> Acetate. Acetaldehyde + NADP+ + H2O <=> Acetate + NADPH + H+ (R00711, EC 1.2.1.-). Catalysed by aldehyde dehydrogenase: CL52_03340, CL52_09095.
- Ethanol <=> Acetaldehyde. Ethanol + NADP+ <=> Acetaldehyde + NADPH + H+ (R00746, EC 1.1.1.2). Catalysed by alcohol dehydrogenase (NADP+): CL52_06125.
- Ethanol <=> Acetaldehyde. Ethanol + NAD+ <=> Acetaldehyde + NADH + H+ (R00754, EC 1.1.1.1). Catalysed by S-(hydroxymethyl)glutathione dehydrogenase / alcohol dehydrogenase: CL52_10505, CL52_12870; alcohol dehydrogenase, propanol-preferring: CL52_00760, CL52_17355.
- D-Glucose 1-phosphate <=> alpha-D-Glucose 6-phosphate (R00959, EC 5.4.2.2). Catalysed by phosphoglucomutase: CL52_00180; phosphomannomutase / phosphoglucomutase: CL52_02170.
- Ethanol <=> Acetaldehyde. Ethanol + 2 Ferricytochrome c <=> 2 Ferrocytochrome c + Acetaldehyde + 2 H+ (R05198, EC 1.1.2.8). Catalysed by alcohol dehydrogenase (cytochrome c): CL52_09750, CL52_09455.

Compounds on the reference map, across all species
Pyruvate; Acetyl-CoA; D-Glucose; Acetate; Oxaloacetate; Thiamin diphosphate; Phosphoenolpyruvate; Acetaldehyde; D-Fructose 6-phosphate; D-Glucose 1-phosphate; Glycerone phosphate; D-Glyceraldehyde 3-phosphate; (S)-Lactate; 3-Phospho-D-glycerate; beta-D-Glucose; 3-Phospho-D-glyceroyl phosphate; alpha-D-Glucose; D-Fructose 1,6-bisphosphate; Ethanol; 2-Phospho-D-glycerate; alpha-D-Glucose 6-phosphate; 2,3-Bisphospho-D-glycerate; beta-D-Glucose 6-phosphate; Salicin; 2-(alpha-Hydroxyethyl)thiamine diphosphate; Arbutin; Arbutin 6-phosphate; Salicin 6-phosphate; Enzyme N6-(lipoyl)lysine; Enzyme N6-(dihydrolipoyl)lysine; [Dihydrolipoyllysine-residue acetyltransferase] S-acetyldihydrolipoyllysine

Modules complete in this genome
- Glycolysis, core module involving three-carbon compounds (M00002)
- Gluconeogenesis, oxaloacetate => fructose-6P (M00003)
- Glycolysis (Embden-Meyerhof pathway), glucose => pyruvate (M00001)
- Pyruvate oxidation, pyruvate => acetyl-CoA (M00307)

Related pathways
- Citrate cycle (TCA cycle); Pentose phosphate pathway; Starch and sucrose metabolism; Pyruvate metabolism; Propanoate metabolism; Carbon fixation by Calvin cycle
